A KEGG organism pathway
Organism: Bos indicus (zebu cattle) (Eukaryotes > Animals > Mammals > Artiodactyla)
Genes are placed on KEGG's reference pathway by orthology. The organism may not use every step.

Interactions and regulation (reference wiring, genes placed by orthology):
- Acetylcholine activates CHRM3.
- CHRM3 activates GNAQ.
- GNAQ activates PLCB3 group (PLCB3, PLCB2, PLCB1, PLCB4).
- PLCB3 group activates D-myo-Inositol 1,4,5-trisphosphate.
- D-myo-Inositol 1,4,5-trisphosphate activates ITPR1/ITPR2/ITPR3.
- Diacylglycerol activates PLCB3 group and PRKCA/PRKCB/PRKCG.
- PRKCA/PRKCB/PRKCG activates EZR by phosphorylation.
- EZR binds ACTG1/ACTB.
- GAST activates CCKBR.
- CCKBR activates GNAQ.
- Calcium cation activates CALML4 group (CALML4, CALM1, CALM2, CALML6, CALM3, 109568081 [CALM], 109575003 [CALM]).
- CALML4 group activates CAMK2G group (CAMK2G, CAMK2B, CAMK2D, CAMK2A) and MYLK2/MYLK3/MYLK4.
- SST activates SSTR2.
- SSTR2 activates GNAI3/GNAI1/GNAI2.
- GNAI3/GNAI1/GNAI2 inhibits ADCY1 group (ADCY1, ADCY2, ADCY3, ADCY4, ADCY5, ADCY6, ADCY7, ADCY8, ADCY9).
- ADCY1 group activates 3',5'-Cyclic AMP.
- 3',5'-Cyclic AMP activates PRKACB/PRKACA.
- 3',5'-Cyclic AMP indirectly activates KCNE2/KCNQ1 and KCNJ1 group (KCNJ1, KCNJ2, KCNJ10, KCNJ15, KCNJ16).
- PRKACB/PRKACA activates EZR by phosphorylation.
- Histamine activates HRH2.
- HRH2 activates 109567291 [GNAS]/109567292 [GNAS].
- 109567291 [GNAS]/109567292 [GNAS] activates ADCY1 group.

Genes:
- MYLK2 (109567347): myosin light chain kinase 2, skeletal/cardiac muscle [K00907; EC 2.7.11.18]
- MYLK3 (109572727): myosin light chain kinase 3 isoform X1 [K00907; EC 2.7.11.18]
- MYLK4 (109577322): myosin light chain kinase family member 4 isoform X1 [K00907; EC 2.7.11.18]
- ATP1A1 (109555876): sodium/potassium-transporting ATPase subunit alpha-1 [K01539; EC 7.2.2.13]
- ATP1A3 (109571737): LOW QUALITY PROTEIN: sodium/potassium-transporting ATPase subunit alpha-3 [K01539; EC 7.2.2.13]
- ATP1A4 (109578704): sodium/potassium-transporting ATPase subunit alpha-4 [K01539; EC 7.2.2.13]
- 109578722: sodium/potassium-transporting ATPase subunit alpha-2 [K01539; EC 7.2.2.13]
- ATP1B4 (109555144): protein ATP1B4 isoform X1 [K01540]
- ATP1B3 (109559642): sodium/potassium-transporting ATPase subunit beta-3 [K01540]
- ATP1B1 (109570324): sodium/potassium-transporting ATPase subunit beta-1 [K01540]
- ATP1B2 (109574423): sodium/potassium-transporting ATPase subunit beta-2 [K01540]
- ATP4A (109571697): potassium-transporting ATPase alpha chain 1 [K01542; EC 7.2.2.19]
- ATP4B (109567033): potassium-transporting ATPase subunit beta [K01543; EC 7.2.2.19]
- CALML4 (109564712): calmodulin-like protein 4 isoform X1 [K02183]
- CALM1 (109565417): calmodulin [K02183]
- CALM2 (109566056): calmodulin [K02183]
- 109568081: calmodulin-like [K02183]
- CALML6 (109570679): LOW QUALITY PROTEIN: calmodulin-like protein 6 [K02183]
- CALM3 (109572535): calmodulin isoform X1 [K02183]
- 109575003: calmodulin-alpha-like [K02183]
- PRKCA (109573366): protein kinase C alpha type [K02677; EC 2.7.11.13]
- CHRM3 (109553948): muscarinic acetylcholine receptor M3 [K04131]
- HRH2 (109564635): histamine H2 receptor isoform X1 [K04150]
- CCKBR (109570047): gastrin/cholecystokinin type B receptor [K04195]
- SSTR2 (109573447): somatostatin receptor type 2 [K04218]
- PRKACB (109556827): LOW QUALITY PROTEIN: cAMP-dependent protein kinase catalytic subunit beta [K04345; EC 2.7.11.11]
- PRKACA (109561498): cAMP-dependent protein kinase catalytic subunit alpha [K04345; EC 2.7.11.11]
- CAMK2G (109553698): calcium/calmodulin-dependent protein kinase type II subunit gamma isoform X1 [K04515; EC 2.7.11.17]
- CAMK2B (109557541): calcium/calmodulin-dependent protein kinase type II subunit beta isoform X1 [K04515; EC 2.7.11.17]
- CAMK2D (109560236): calcium/calmodulin-dependent protein kinase type II subunit delta isoform X1 [K04515; EC 2.7.11.17]
- CAMK2A (109562200): calcium/calmodulin-dependent protein kinase type II subunit alpha [K04515; EC 2.7.11.17]
- GNAI3 (109555970): guanine nucleotide-binding protein G(k) subunit alpha [K04630]
- GNAI1 (109557337): guanine nucleotide-binding protein G(i) subunit alpha-1 [K04630]
- GNAI2 (109576257): guanine nucleotide-binding protein G(i) subunit alpha-2 [K04630]
- 109567291: guanine nucleotide-binding protein G(s) subunit alpha isoforms XLas-like [K04632]
- 109567292: neuroendocrine secretory protein 55 [K04632]
- GNAQ (109562978): guanine nucleotide-binding protein G(q) subunit alpha [K04634]
- KCNE2 (109563669): potassium voltage-gated channel subfamily E member 2 [K04896]
- KCNK2 (109570750): potassium channel subfamily K member 2 isoform X1 [K04913]
- KCNK10 (109565406): potassium channel subfamily K member 10 [K04920]
- KCNQ1 (109554156): potassium voltage-gated channel subfamily KQT member 1 [K04926]
- ITPR1 (109576135): LOW QUALITY PROTEIN: inositol 1,4,5-trisphosphate receptor type 1 [K04958]
- ITPR2 (109558547): inositol 1,4,5-trisphosphate receptor type 2 [K04959]
- ITPR3 (109576552): inositol 1,4,5-trisphosphate receptor type 3 [K04960]
- KCNJ1 (109554192): ATP-sensitive inward rectifier potassium channel 1 [K04995]
- KCNJ2 (109574141): inward rectifier potassium channel 2 [K04996]
- KCNJ10 (109578742): ATP-sensitive inward rectifier potassium channel 10 [K05003]
- KCNJ15 (109561624): ATP-sensitive inward rectifier potassium channel 15 [K05008]
- KCNJ16 (109574590): inward rectifier potassium channel 16 [K05009]
- CFTR (109557891): cystic fibrosis transmembrane conductance regulator [K05031; EC 5.6.1.6]
- SST (109564221): somatostatin [K05237]
- ACTG1 (109573916): actin, cytoplasmic 2 [K05692]
- ACTB (109578544): actin, cytoplasmic 1 [K05692]
- SLC9A1 (109573208): sodium/hydrogen exchanger 1 [K05742]
- PLCB3 (109554384): 1-phosphatidylinositol 4,5-bisphosphate phosphodiesterase beta-3 [K05858; EC 3.1.4.11]
- PLCB2 (109564927): LOW QUALITY PROTEIN: 1-phosphatidylinositol 4,5-bisphosphate phosphodiesterase beta-2 [K05858; EC 3.1.4.11]
- PLCB1 (109567852): 1-phosphatidylinositol 4,5-bisphosphate phosphodiesterase beta-1 isoform X1 [K05858; EC 3.1.4.11]
- PLCB4 (109567854): 1-phosphatidylinositol 4,5-bisphosphate phosphodiesterase beta-4 isoform X1 [K05858; EC 3.1.4.11]
- EZR (109564088): ezrin [K08007]
- ADCY1 (109557525): adenylate cyclase type 1 [K08041; EC 4.6.1.1]
- ADCY2 (109574822): adenylate cyclase type 2 [K08042; EC 4.6.1.1]
- ADCY3 (109566330): adenylate cyclase type 3 [K08043; EC 4.6.1.1]
- ADCY4 (109564199): adenylate cyclase type 4 [K08044; EC 4.6.1.1]
- ADCY5 (109555842): adenylate cyclase type 5 [K08045; EC 4.6.1.1]
- ADCY6 (109559159): adenylate cyclase type 6 isoform X1 [K08046; EC 4.6.1.1]
- ADCY7 (109572478): adenylate cyclase type 7 isoform X1 [K08047; EC 4.6.1.1]
- ADCY8 (109568647): adenylate cyclase type 8 isoform X1 [K08048; EC 4.6.1.1]
- ADCY9 (109578364): adenylate cyclase type 9 isoform X1 [K08049; EC 4.6.1.1]
- GAST (109573460): gastrin [K13768]
- SLC4A2 (109557799): solute carrier family 4 (anion exchanger), member 2 [K13855]
- SLC9A4 (109565876): solute carrier family 9 (sodium/hydrogen exchanger), member 4 [K13961]
- SLC26A7 (109568487): solute carrier family 26 (anion exchange transporter), member 7 [K13962]
- CA2 (109568598): carbonic anhydrase 2 [K18245; EC 4.2.1.1]
- PRKCB (109578560): protein kinase C beta type isoform X1 [K19662; EC 2.7.11.13]
- PRKCG (109572998): protein kinase C gamma type [K19663; EC 2.7.11.13]

Name of this pathway: Gastric acid secretion - Bos indicus (zebu cattle)
KEGG pathway biu04971
Class: Organismal Systems > Digestive system
